# Reticular Erythrokeratoderma

Organism: Mus musculus
Source: Rat Genome Database disease ontology annotations
Evidence codes: ISO sequence orthology

Genes annotated directly (2):
- Krt1 (keratin 1): ISO from ClinVar PMID:25774499
- Krt10 (keratin 10): ISO from OMIM; ISO from ClinVar PMID:25741868

Identifier: DOID:9006224
Synonyms: Aarau disease; congenital reticular ichthyosiform erythroderma; CRIE; ichthyosis variegata micropinnae, alopecia universalis, congenital ichthyosis, and ectropion; ichthyosis with confetti; IWC
Parent terms: is a autosomal recessive congenital ichthyosis
